unsaturated, even numbered fatty acid β-oxidation

Organism: Kalanchoe laxiflora
Source: KlaxifloraCyc enzyme list, placed on PMN pathways by enzyme name (computationally predicted pathway/genome database)

Steps:
1. a 2,3,4-saturated (3R)-3-hydroxyacyl-CoA <=> a 2,3,4-saturated (3S)-3-hydroxyacyl-CoA (EC 5.1.2.3; OHBUTYRYL-COA-EPIM-RXN)
   enzyme: 3-hydroxybutyryl-CoA epimerase, encoded by Kalax.0550s0017, Kalax.1194s0009, Kalax.0060s0130, Kalax.0192s0054, Kalax.0011s0107, Kalax.0657s0004
2. a 2,3,4-saturated (3R)-3-hydroxyacyl-CoA => a (2E)-2-enoyl-CoA + H2O (EC 4.2.1.119; RXN-7699)
   enzyme: D-specific enoyl-CoA hydratase, encoded by Kalax.0131s0076, Kalax.1167s0003, Kalax.0817s0015, Kalax.0055s0131, Kalax.0078s0010, Kalax.0011s0141
3. a (2E,4Z)-2,4-dienoyl-CoA + NADPH + H+ => a (3E)-3-enoyl-CoA + NADP+ (EC 1.3.1.124; RXN-7835)
   enzyme: 2,4-dienoyl-CoA reductase, encoded by Kalax.0117s0086, Kalax.1534s0002, Kalax.0012s0005, Kalax.0072s0002
4. a (3E)-3-enoyl-CoA <=> a (2E)-2-enoyl-CoA (EC 5.3.3.8; RXN-7836)
   enzyme: enoyl-CoA isomerase, encoded by Kalax.0094s0023, Kalax.0075s0058, Kalax.0550s0017, Kalax.1194s0009, Kalax.0732s0004, Kalax.0060s0130, Kalax.0131s0083, Kalax.0840s0011, Kalax.0914s0003, Kalax.1113s0002, Kalax.0192s0054, Kalax.0211s0043, Kalax.0011s0107, Kalax.0657s0004
5. a (2E)-2-enoyl-CoA + H2O <=> a 2,3,4-saturated (3S)-3-hydroxyacyl-CoA (EC 4.2.1.17; ENOYL-COA-HYDRAT-RXN)
   enzyme: enoyl-CoA hydratase, encoded by Kalax.0550s0017, Kalax.1194s0009, Kalax.0086s0100, Kalax.0060s0130, Kalax.0105s0066, Kalax.0192s0054, Kalax.0011s0107, Kalax.0657s0004
   follows step 2

Genes (26): Kalax.0550s0017, Kalax.1194s0009, Kalax.0060s0130, Kalax.0192s0054, Kalax.0011s0107, Kalax.0657s0004, Kalax.0131s0076, Kalax.1167s0003, Kalax.0817s0015, Kalax.0055s0131, Kalax.0078s0010, Kalax.0011s0141, Kalax.0117s0086, Kalax.1534s0002, Kalax.0012s0005, Kalax.0072s0002, Kalax.0094s0023, Kalax.0075s0058, Kalax.0732s0004, Kalax.0131s0083, Kalax.0840s0011, Kalax.0914s0003, Kalax.1113s0002, Kalax.0211s0043, Kalax.0086s0100, Kalax.0105s0066

Identifier: PWY-5138
Synonyms: fatty acid β-oxidation IV (unsaturated, even number)
Pathway class: Fatty Acid Degradation
Evidence in the reference record: computational

Summary (from the reference record of this pathway):
Some of the most prevalent fatty acids in lipid storage tissues, such as linoleate and α-linolenate, contain cis-double bonds on even-numbered carbons. When such fatty acids are processed by the first enzyme of the core β-oxidation pathway, short-chain acyl-CoA oxidase (see fatty acid β-oxidation II (peroxisome)), they are converted into a (2E,4Z)-2,4-dienoyl-CoA. This intermediate cannot proceed directly through the core β-oxidation pathway, and must be processed via either of two alternative routes. In the first route a (2E,4Z)-2,4-dienoyl-CoA enters the so called reductase/isomerase pathway, which involves the enzymes 2,4-dienoyl-CoA reductase and delta-3, delta2-enoyl-CoA isomerase. In this route the dienoyl-CoA is converted to a (2E)-2-enoyl-CoA, which can be processed further by the core β-oxidation pathway. Alternatively, a (2E,4Z)-2,4-dienoyl-CoA can be converted to a (2Z)-2-enoyl-CoA through one more cycle of core beta-oxidation pathway. A cis-2-enoyl-CoA cannot be completely degraded via the core β-oxidation pathway since its hydratation yields a 2,3,4-saturated (3R)-3-hydroxyacyl-CoA which is not a substrate for ENZRXN-12592. Thus, the D-3-hydroxyacyl-CoA enters the so called epimerase pathway that involves converting a 2,3,4-saturated (3R)-3-hydroxyacyl-CoA to a 2,3,4-saturated (3S)-3-hydroxyacyl-CoA by ENZRXN-12606. Alternatively, this conversion can be performed by two stereo-specific enoyl-CoA hydratases. The L-3-hydroxyacyl-CoA then returns to the core β-oxidation pathway for complete degradation. The ENZRXN-12609 and ENZRXN-12606 activities, together with two enzyme activities also found in the core β-oxidation pathway, namely ENZRXN-12601 (2-enoyl-CoA hydratase I) and ENZRXN-12592, are attributed to a single multifunctional protein (MFP). Studies in Cucumis sativus cotyledon suggested the epimerase pathway is much more effective than the reductase/isomerase pathway [PMID 1879422], whereas studies in Arabidopsis thaliana indicated that both pathways have a similar contribution [PMID 11080293].
